Pathway: Propanoate metabolism - Gluconobacter albidus
KEGG pathway gal00640
Organism: Gluconobacter albidus (Prokaryotes > Bacteria > Alphaproteobacteria > Gluconobacter)
Derived from the reference map by orthology, which does not show that the pathway is active here.
Class: Metabolism > Carbohydrate metabolism

Reactions
* Propanoyl-CoA <=> Propionyladenylate. Propionyladenylate + CoA <=> AMP + Propanoyl-CoA (R00926, EC 6.2.1.1). Catalysed by acetyl-CoA synthetase: A0U94_09090.
* Propionyladenylate <=> Propanoate. ATP + Propanoate <=> Diphosphate + Propionyladenylate (R01354, EC 6.2.1.1). Catalysed by acetyl-CoA synthetase: A0U94_09090.
* Enzyme N6-(dihydrolipoyl)lysine => Enzyme N6-(lipoyl)lysine. Enzyme N6-(dihydrolipoyl)lysine + NAD+ <=> Enzyme N6-(lipoyl)lysine + NADH + H+ (R07618, EC 1.8.1.4). Catalysed by dihydrolipoyl dehydrogenase: A0U94_06340.
* Acetyl-CoA => Malonyl-CoA. ATP + Acetyl-CoA + HCO3- <=> ADP + Orthophosphate + Malonyl-CoA (R00742, EC 6.4.1.2). Catalysed by acetyl-CoA carboxylase, biotin carboxylase subunit: A0U94_00585, A0U94_09180, A0U94_05620; acetyl-CoA carboxylase carboxyl transferase subunit alpha: A0U94_03055; acetyl-CoA carboxylase carboxyl transferase subunit beta: A0U94_13565; acetyl-CoA carboxylase biotin carboxyl carrier protein: A0U94_00590, A0U94_09185, A0U94_05615, A0U94_00580.
* Methylglyoxal => Hydroxyacetone. Methylglyoxal + NADPH + H+ <=> Hydroxyacetone + NADP+ (R02528, EC 1.1.1.-). Catalysed by NADP-dependent alcohol dehydrogenase: A0U94_04590.
